Pathway: Arginine and proline metabolism - Nocardia yamanashiensis
KEGG pathway nya00330
Organism: Nocardia yamanashiensis (Prokaryotes > Bacteria > Actinomycetota > Nocardia)
Derived from the reference map by orthology, which does not show that the pathway is active here.
Class: Metabolism > Amino acid metabolism

[Polyamine biosynthesis, arginine => ornithine => putrescine (module M00134, complete in this genome)]
1. L-Arginine => L-Ornithine. L-Arginine + 2 H2O <=> L-Ornithine + CO2 + 2 Ammonia (R13308, EC 3.5.3.27). Catalysed by arginine dihydrolase: LTV02_13080.
2. L-Ornithine => Putrescine. L-Ornithine <=> Putrescine + CO2 (R00670, EC 4.1.1.17). Catalysed by ornithine decarboxylase: LTV02_03590.

[GABA biosynthesis, eukaryotes, putrescine => GABA (module M00135, complete in this genome)]
1. Putrescine => N-Acetylputrescine. Reaction R01156. No gene is listed for this step.
2. N-Acetylputrescine => N4-Acetylaminobutanal. N-Acetylputrescine + H2O + Oxygen <=> N4-Acetylaminobutanal + Ammonia + Hydrogen peroxide (R04025, EC 1.4.3.4). Catalysed by monoamine oxidase: LTV02_03890, LTV02_16285, LTV02_16425, LTV02_19880.
3. N4-Acetylaminobutanal => 4-Acetamidobutanoate. N4-Acetylaminobutanal + NAD+ + H2O <=> 4-Acetamidobutanoate + NADH + H+ (R05050, EC 1.2.1.3). Catalysed by aldehyde dehydrogenase (NAD+): LTV02_08665, LTV02_23000, LTV02_29795, LTV02_32745.
4. 4-Acetamidobutanoate => 4-Aminobutanoate. Reaction R01987. No gene is listed for this step.

[Proline degradation, proline => glutamate (module M00970, complete in this genome)]
1. L-Proline => (S)-1-Pyrroline-5-carboxylate. L-Proline + Quinone <=> (S)-1-Pyrroline-5-carboxylate + Hydroquinone (R01253, EC 1.5.5.2). Catalysed by proline dehydrogenase: LTV02_11020, LTV02_21335.
2. (S)-1-Pyrroline-5-carboxylate <=> L-Glutamate 5-semialdehyde. L-Glutamate 5-semialdehyde <=> (S)-1-Pyrroline-5-carboxylate + H2O (R03314). Non-enzymatic.
3. L-Glutamate 5-semialdehyde => L-Glutamate. L-Glutamate 5-semialdehyde + NADP+ + H2O <=> L-Glutamate + NADPH + H+ (R13148, EC 1.2.1.88). Catalysed by 1-pyrroline-5-carboxylate dehydrogenase: pruA (LTV02_11015), pruA (LTV02_21340).

[Proline metabolism (module M00972, partly present)]
1. L-Ornithine <=> L-Glutamate 5-semialdehyde. Reaction R00667. No gene is listed for this step.
2. L-Glutamate 5-semialdehyde <=> (S)-1-Pyrroline-5-carboxylate. L-Glutamate 5-semialdehyde <=> (S)-1-Pyrroline-5-carboxylate + H2O (R03314). Non-enzymatic.
3. (S)-1-Pyrroline-5-carboxylate <=> L-Proline. L-Proline + NAD+ <=> (S)-1-Pyrroline-5-carboxylate + NADH + H+ (R01248, EC 1.5.1.2). Catalysed by pyrroline-5-carboxylate reductase: proC (LTV02_24665). Alternatively: L-Proline + NADP+ <=> (S)-1-Pyrroline-5-carboxylate + NADPH + H+ (R01251, EC 1.5.1.2). Catalysed by pyrroline-5-carboxylate reductase: proC.
4. L-Proline => (S)-1-Pyrroline-5-carboxylate. Reaction R01253 (LTV02_11020, LTV02_21335), as in step 1 of module M00970.

[Polyamine biosynthesis, arginine => agmatine => putrescine => spermidine (module M00133, partly present)]
1. L-Arginine => Agmatine. L-Arginine <=> Agmatine + CO2 (R00566, EC 4.1.1.19). Catalysed by arginine decarboxylase: LTV02_12650.
2. Agmatine => Putrescine. Reaction R01157. No gene is listed for this step.
3. New starting compound: S-Adenosyl-L-methionine => S-Adenosylmethioninamine. Reaction R00178. No gene is listed for this step.
4. S-Adenosylmethioninamine + Putrescine => Spermidine. S-Adenosylmethioninamine + Putrescine <=> 5'-Methylthioadenosine + Spermidine (R01920, EC 2.5.1.16). Catalysed by spermidine synthase: speD (LTV02_03585).

[Further reactions]
- gamma-Glutamyl-gamma-aminobutyraldehyde => 4-(L-gamma-Glutamylamino)butanoate. gamma-Glutamyl-gamma-aminobutyraldehyde + NAD+ + H2O <=> 4-(L-gamma-Glutamylamino)butanoate + NADH + H+ (R07417, EC 1.2.1.99). Catalysed by 4-(gamma-glutamylamino)butanal dehydrogenase: LTV02_09185.
- gamma-Glutamyl-gamma-aminobutyraldehyde => 4-(L-gamma-Glutamylamino)butanoate. gamma-Glutamyl-gamma-aminobutyraldehyde + NADP+ + H2O <=> 4-(L-gamma-Glutamylamino)butanoate + NADPH + H+ (R07418, EC 1.2.1.99). Catalysed by 4-(gamma-glutamylamino)butanal dehydrogenase: LTV02_09185.
- L-Glutamyl 5-phosphate => L-Glutamate 5-semialdehyde. L-Glutamate 5-semialdehyde + Orthophosphate + NADP+ <=> L-Glutamyl 5-phosphate + NADPH + H+ (R03313, EC 1.2.1.41). Catalysed by glutamate-5-semialdehyde dehydrogenase: LTV02_38760.
- 4-Guanidinobutanamide => 4-Guanidinobutanoate. 4-Guanidinobutanamide + H2O <=> 4-Guanidinobutanoate + Ammonia (R03180, EC 3.5.1.4). Catalysed by amidase: LTV02_36995, LTV02_03085, LTV02_05945, LTV02_18645, LTV02_23600, LTV02_29380.
- Agmatine => N-Carbamoylputrescine. Agmatine + H2O <=> N-Carbamoylputrescine + Ammonia (R01416, EC 3.5.3.12). Catalysed by agmatine deiminase: LTV02_35595, LTV02_35600, LTV02_11830, LTV02_11875, LTV02_11890, LTV02_16960.
- N-Carbamoylputrescine => Putrescine. N-Carbamoylputrescine + H2O <=> Putrescine + CO2 + Ammonia (R01152, EC 3.5.1.53). Catalysed by N-carbamoylputrescine amidase: LTV02_11835, LTV02_11865, LTV02_16955.
- Putrescine => 4-Aminobutyraldehyde. Putrescine + Oxygen + H2O <=> 4-Aminobutyraldehyde + Ammonia + Hydrogen peroxide (R01151, EC 1.4.3.10). Catalysed by putrescine oxidase: LTV02_00470.
- 4-Aminobutyraldehyde => 4-Aminobutanoate. 4-Aminobutyraldehyde + NADP+ + H2O <=> 4-Aminobutanoate + NADPH + H+ (R01986, EC 1.2.1.3). Catalysed by aldehyde dehydrogenase (NAD+): LTV02_08665, LTV02_23000, LTV02_29795, LTV02_32745.
- 4-Aminobutyraldehyde => 4-Aminobutanoate. 4-Aminobutyraldehyde + NAD+ + H2O <=> 4-Aminobutanoate + NADH + H+ (R02549, EC 1.2.1.3). Catalysed by aldehyde dehydrogenase (NAD+): LTV02_08665, LTV02_23000, LTV02_29795, LTV02_32745.
- Putrescine => N-Acetylputrescine. Acetyl-CoA + Putrescine <=> CoA + N-Acetylputrescine (R01154, EC 2.3.1.57). Catalysed by diamine N-acetyltransferase: LTV02_35810.
- Putrescine => 4-Aminobutyraldehyde. Putrescine + Pyruvate <=> 4-Aminobutyraldehyde + L-Alanine (R08714, EC 2.6.1.113). Catalysed by putrescine---pyruvate transaminase: LTV02_03465.
- Creatinine => N-Methylhydantoin. Creatinine + H2O <=> N-Methylhydantoin + Ammonia (R02922, EC 3.5.4.21). Catalysed by cytosine/creatinine deaminase: LTV02_05955; cytosine/creatinine deaminase: LTV02_02020.
- L-Glutamate 5-semialdehyde => L-Glutamate. L-Glutamate 5-semialdehyde + NAD+ + H2O <=> L-Glutamate + NADH + H+ (R00245, EC 1.2.1.88). Catalysed by 1-pyrroline-5-carboxylate dehydrogenase: pruA.
- (S)-1-Pyrroline-5-carboxylate => L-Glutamate. (S)-1-Pyrroline-5-carboxylate + NAD+ + 2 H2O <=> L-Glutamate + NADH + H+ (R00707, EC 1.2.1.88). Catalysed by 1-pyrroline-5-carboxylate dehydrogenase: pruA.
- L-Proline => Hydroxyproline. L-Proline + 2-Oxoglutarate + Oxygen <=> Hydroxyproline + Succinate + CO2 (R01252, EC 1.14.11.2). Catalysed by prolyl 4-hydroxylase: LTV02_05730.
- L-1-Pyrroline-3-hydroxy-5-carboxylate => Hydroxyproline. Hydroxyproline + NAD+ <=> L-1-Pyrroline-3-hydroxy-5-carboxylate + NADH + H+ (R03291, EC 1.5.1.2). Catalysed by pyrroline-5-carboxylate reductase: proC.
- L-1-Pyrroline-3-hydroxy-5-carboxylate => Hydroxyproline. Hydroxyproline + NADP+ <=> L-1-Pyrroline-3-hydroxy-5-carboxylate + NADPH + H+ (R03293, EC 1.5.1.2). Catalysed by pyrroline-5-carboxylate reductase: proC.
- L-4-Hydroxyglutamate semialdehyde => L-erythro-4-Hydroxyglutamate. L-erythro-4-Hydroxyglutamate + NADH + H+ <=> L-4-Hydroxyglutamate semialdehyde + NAD+ + H2O (R05051, EC 1.2.1.88). Catalysed by 1-pyrroline-5-carboxylate dehydrogenase: pruA.
- L-erythro-4-Hydroxyglutamate => (4R)-4-Hydroxy-2-oxoglutarate. L-erythro-4-Hydroxyglutamate + 2-Oxoglutarate <=> (4R)-4-Hydroxy-2-oxoglutarate + L-Glutamate (R05052, EC 2.6.1.1). Catalysed by aspartate aminotransferase: LTV02_36710.
- L-1-Pyrroline-3-hydroxy-5-carboxylate => L-erythro-4-Hydroxyglutamate. L-1-Pyrroline-3-hydroxy-5-carboxylate + NAD+ + 2 H2O <=> L-erythro-4-Hydroxyglutamate + NADH + H+ (R04444, EC 1.2.1.88). Catalysed by 1-pyrroline-5-carboxylate dehydrogenase: pruA.
- L-1-Pyrroline-3-hydroxy-5-carboxylate => L-erythro-4-Hydroxyglutamate. L-1-Pyrroline-3-hydroxy-5-carboxylate + NADP+ + 2 H2O <=> L-erythro-4-Hydroxyglutamate + NADPH + H+ (R04445, EC 1.2.1.88). Catalysed by 1-pyrroline-5-carboxylate dehydrogenase: pruA.
- Peptide => L-Proline. Peptide + H2O <=> L-Proline + Peptide (R00135, EC 3.4.11.5). Catalysed by proline iminopeptidase: pip (LTV02_16180), pip (LTV02_17565).

[Modules complete in this genome]
- Polyamine biosynthesis, arginine => ornithine => putrescine (M00134)
- GABA biosynthesis, eukaryotes, putrescine => GABA (M00135)
- Proline degradation, proline => glutamate (M00970)
